# map04900 - Glossina fuscipes (tsetse fly)
KEGG pathway gfs04900
Organism: Glossina fuscipes (tsetse fly) (Eukaryotes > Animals > Insects > Diptera)
Projected from a reference pathway through KEGG orthologs, so not all of it need apply to this organism.

Genes:
  119645278: 3beta-hydroxy-Delta5-steroid dehydrogenase / steroid Delta-isomerase [K00070; EC 1.1.1.145, 5.3.3.1]
  119637232: sepiapterin reductase [K00072; EC 1.1.1.153]
  Sptr (119637233): sepiapterin reductase [K00072; EC 1.1.1.153]
  119631688: dihydropteridine reductase-like isoform X1 [K00357; EC 1.5.1.34]
  119635609: dihydropteridine reductase-like [K00357; EC 1.5.1.34]
  ple (119631501): tyrosine 3-monooxygenase [K00501; EC 1.14.16.2]
  Pi3K92E (119638878): phosphatidylinositol 4,5-bisphosphate 3-kinase catalytic subunit delta isoform [K00922; EC 2.7.1.153]
  119633405: lipase 3-like [K01052; EC 3.1.1.13]
  Pu (119636276): GTP cyclohydrolase 1 isoform X1 [K01495; EC 3.5.4.16]
  119634060: aromatic-L-amino-acid decarboxylase [K01593; EC 4.1.1.28, 4.1.1.105]
  purple (119633425): 6-pyruvoyl tetrahydrobiopterin synthase [K01737; EC 4.2.3.12, 4.1.2.50]
  Pi3K21B (119633187): phosphatidylinositol 3-kinase regulatory subunit gamma [K02649]
  Hsc70-1 (119632518): heat shock 70 kDa protein cognate 4 [K03283]
  119641924: heat shock 70 kDa protein cognate 2-like [K03283]
  119641976: heat shock protein 68-like [K03283]
  119641999: heat shock protein 68-like [K03283]
  119642057: LOW QUALITY PROTEIN: heat shock 70 kDa protein cognate 4-like [K03283]
  119642058: LOW QUALITY PROTEIN: heat shock 70 kDa protein cognate 4-like [K03283]
  119633304: heat shock protein 83-like [K04079]
  119644345: heat shock protein 83-like [K04079]
  119644351: heat shock protein 83-like [K04079]
  Hsp83 (119645375): heat shock protein 83 [K04079]
  Dop2R (119638873): dopamine D2-like receptor isoform X1 [K04145]
  TkR99D (119635062): tachykinin-like peptides receptor 99D isoform X1 [K04224]
  TkR86C (119638532): tachykinin-like peptides receptor 86C [K04224]
  Lgr1 (119639903): lutropin-choriogonadotropic hormone receptor [K04249]
  Dsor1 (119638140): dual specificity mitogen-activated protein kinase kinase dSOR1 isoform X1 [K04368; EC 2.7.12.2]
  rl (119633046): mitogen-activated protein kinase ERK-A [K04371; EC 2.7.11.24]
  crc (119640414): uncharacterized protein LOC119640414 [K04374]
  hop (119643700): tyrosine-protein kinase hopscotch [K04447; EC 2.7.10.2]
  Jra (119639762): transcription factor AP-1 isoform X1 [K04448]
  Akt (119641533): RAC serine/threonine-protein kinase [K04456; EC 2.7.11.1]
  nej (119633572): histone acetyltransferase p300 isoform X1 [K04498; EC 2.3.1.48]
  Med (119639409): mothers against decapentaplegic homolog 4 isoform X1 [K04501]
  Galphao (119638678): G protein alpha o subunit isoform X1 [K04534]
  Gbeta13F (119637642): guanine nucleotide-binding protein subunit beta-1 [K04536]
  Gbeta5 (119643941): guanine nucleotide-binding protein subunit beta-5 [K04539]
  Ggamma30A (119642905): guanine nucleotide-binding protein subunit gamma-e [K04547]
  Dh44-R1 (119636236): diuretic hormone receptor isoform X1 [K04578]
  Dh44-R2 (119642198): diuretic hormone receptor isoform X1 [K04578]
  Galphai (119631672): G protein alpha i subunit [K04630]
  Galphas (119636041): guanine nucleotide-binding protein G(s) subunit alpha [K04632]
  Galphaq (119637038): G protein alpha q subunit isoform X1 [K04634]
  sax (119635732): activin receptor type-1 isoform X1 [K04675; EC 2.7.11.30]
  119634168: muscle calcium channel subunit alpha-1-like isoform X1 [K04851]
  Ca-alpha1D (119638475): muscle calcium channel subunit alpha-1 isoform X1 [K04851]
  Ca-alpha1T (119637842): uncharacterized protein LOC119637842 isoform X1 [K04854]
  slo (119635181): calcium-activated potassium channel slowpoke isoform X1 [K04936]
  Trpgamma (119634094): transient receptor potential-gamma protein [K04967]
  trp (119634351): transient receptor potential protein isoform X1 [K04967]
  119643360: LOW QUALITY PROTEIN: insulin-like receptor [K05087; EC 2.7.10.1]
  119644342: LOW QUALITY PROTEIN: insulin-like receptor [K05087; EC 2.7.10.1]
  119644348: LOW QUALITY PROTEIN: insulin-like receptor [K05087; EC 2.7.10.1]
  119632644: gamma-aminobutyric acid receptor alpha-like isoform X1 [K05175]
  119640581: gamma-aminobutyric acid receptor subunit alpha-1 isoform X1 [K05175]
  Rdl (119632591): gamma-aminobutyric acid receptor subunit beta isoform X1 [K05181]
  Lcch3 (119641370): gamma-aminobutyric acid receptor subunit beta-like isoform X1 [K05181]
  GluRIB (119645142): glutamate receptor 1 isoform X1 [K05199]
  Nmdar1 (119642656): glutamate [NMDA] receptor subunit 1 [K05208]
  Nmdar2 (119634784): glutamate receptor ionotropic, NMDA 2B [K05210]
  Plc21C (119632832): 1-phosphatidylinositol 4,5-bisphosphate phosphodiesterase classes I and II [K05858; EC 3.1.4.11]
  norpA (119644554): 1-phosphatidylinositol 4,5-bisphosphate phosphodiesterase isoform X1 [K05858; EC 3.1.4.11]
  CrebB (119644812): cyclic AMP response element-binding protein [K05870]
  HDAC1 (119632623): histone deacetylase HDAC1 [K06067; EC 3.5.1.98]
  Hsl (119639769): hormone-sensitive lipase [K07188; EC 3.1.1.79]
  SREBP (119637834): sterol regulatory element-binding protein 1 isoform X1 [K07197]
  Tor (119637775): serine/threonine-protein kinase Tor isoform X1 [K07203; EC 2.7.11.1]
  119635643: tubulin beta-1 chain [K07375]
  betaTub60D (119636227): tubulin beta-3 chain [K07375]
  betaTub97EF (119638452): tubulin beta chain isoform X1 [K07375]
  119638841: tubulin beta-2 chain-like [K07375]
  119641545: tubulin beta-2 chain [K07375]
  119641547: tubulin beta-2 chain-like [K07375]
  betaTub65B (119644824): probable tubulin beta chain CG32396 [K07375]
  rut (119633415): Ca(2+)/calmodulin-responsive adenylate cyclase [K08041; EC 4.6.1.1]
  Adcy2 (119645009): adenylate cyclase type 2 isoform X1 [K08042; EC 4.6.1.1]
  Ac3 (119633811): adenylate cyclase type 3 isoform X1 [K08043; EC 4.6.1.1]
  Ac13E (119645377): adenylate cyclase type 9 [K08049; EC 4.6.1.1]
  kar (119639158): monocarboxylate transporter 10 isoform X1 [K08187]
  Hr38 (119633339): probable nuclear hormone receptor HR38 isoform X1 [K08558]
  CrebA (119645072): cyclic AMP response element-binding protein [K09048]
  119639901: GATA-binding factor [K09183]
  scro (119639149): thyroid transcription factor 1 isoform X1 [K09342]
  Lim3 (119634123): LIM/homeobox protein Lhx4 isoform X1 [K09374]
  119644623: G2/mitotic-specific cyclin-A [K10151]
  119641950: signal transducer and transcription activator-like [K11224]
  119641959: signal transducer and transcription activator-like isoform X1 [K11224]
  119632691: estradiol 17-beta-dehydrogenase 8 [K13370; EC 1.1.1.62, 1.1.1.239]
  Duox (119642325): dual oxidase [K13411; EC 1.6.3.1, 1.11.1.-]
  put (119634446): activin receptor type-2A [K13596; EC 2.7.11.30]
  MED1 (119631497): LOW QUALITY PROTEIN: mediator of RNA polymerase II transcription subunit 1 [K15144]
  MED14 (119631729): mediator of RNA polymerase II transcription subunit 14 [K15156]
  chico (119642984): insulin receptor substrate 1 isoform X1 [K16172]
  grn (119638727): GATA-binding factor [K17894]
  Smox (119641546): mothers against decapentaplegic homolog 3 [K23605]
